MapMan bin: RNA biosynthesis > RNA polymerase II-dependent transcription > transcription co-activation > SAGA complex > HAT histone acetyltransferase module > component SGF29
Species: Eucalyptus grandis
Database: MapMan bin assignment (PLAZA 5.0)
Identifier: 15.3.4.3.1.4
Parent bin: RNA biosynthesis > RNA polymerase II-dependent transcription > transcription co-activation > SAGA complex > HAT histone acetyltransferase module

Genes assigned to this bin (1):
- LOC104422654 (SAGA-associated factor 29 homolog A)
